Mycobactin biosynthesis in Streptomyces prasinopilosus

Class: Siderophore biosynthesis. Proteins placed by automatic annotation (unreviewed entries).

Other members. Genes: SAMN05216505_101196 (A0A1G6IDR8), SAMN05216505_111140 (A0A1G6XA86)
